Organism: Chenopodium quinoa
Source: MapMan bin assignment (PLAZA 5.0)

Genes assigned to this bin (10):
- LOC110722611 (respiratory burst oxidase homolog protein A-like)
- AUR62005194
- LOC110700700 (respiratory burst oxidase homolog protein A-like)
- LOC110688503 (putative respiratory burst oxidase homolog protein H)
- LOC110721829 (respiratory burst oxidase homolog protein E-like)
- LOC110736865 (respiratory burst oxidase homolog protein B-like)
- LOC110684150 (putative respiratory burst oxidase homolog protein H)
- LOC110715711 (respiratory burst oxidase homolog protein E-like)
- AUR62010765
- AUR62021563

MapMan bin: Redox homeostasis > controlled reactive oxygen generation > NADPH-oxidase (Rboh)
Identifier: 10.1.1
Parent bin: Redox homeostasis > controlled reactive oxygen generation
